A KEGG organism pathway
Organism: Corynebacterium endometrii (Prokaryotes > Bacteria > Actinomycetota > Corynebacterium)
Derived from the reference map by orthology, which does not show that the pathway is active here.

Reaction sequence 1:
(1) D-Glucose 1-phosphate => dTDP-glucose. dTTP + D-Glucose 1-phosphate <=> Diphosphate + dTDP-glucose (R02328, EC 2.7.7.24). Catalysed by glucose-1-phosphate thymidylyltransferase: rmlA (CENDO_01360).
(2) dTDP-glucose => dTDP-4-oxo-6-deoxy-D-glucose. dTDP-glucose <=> dTDP-4-oxo-6-deoxy-D-glucose + H2O (R06513, EC 4.2.1.46). Catalysed by dTDP-glucose 4,6-dehydratase: rmlB (CENDO_01370).
(3) dTDP-4-oxo-6-deoxy-D-glucose <=> dTDP-4-dehydro-beta-L-rhamnose (R06514, EC 5.1.3.13). Catalysed by dTDP-4-dehydrorhamnose 3,5-epimerase/reductase: rfbC (CENDO_01365).
(4) dTDP-4-dehydro-beta-L-rhamnose => dTDP-L-rhamnose. dTDP-L-rhamnose + NADP+ <=> dTDP-4-dehydro-beta-L-rhamnose + NADPH + H+ (R02777, EC 1.1.1.133). Catalysed by dTDP-4-dehydrorhamnose 3,5-epimerase/reductase: rfbC.

Further reactions:
- D-Glucose 1-phosphate <=> D-Glucose 6-phosphate (R08639, EC 5.4.2.2). Catalysed by phosphoglucomutase: pgm (CENDO_09310).
- D-Glucose 6-phosphate <=> 1D-myo-Inositol 3-phosphate (R07324, EC 5.5.1.4). Catalysed by myo-inositol-1-phosphate synthase: ino1 (CENDO_10910).
- 1D-myo-Inositol 3-phosphate => myo-Inositol. 1D-myo-Inositol 3-phosphate + H2O <=> myo-Inositol + Orthophosphate (R01187, EC 3.1.3.25). Catalysed by myo-inositol-1(or 4)-monophosphatase: suhB2 (CENDO_06530), impA (CENDO_07400).
- D-Glucose => D-Glucose 6-phosphate. ATP + D-Glucose <=> ADP + D-Glucose 6-phosphate (R00299, EC 2.7.1.2). Catalysed by glucokinase: glcK (CENDO_06720), glkA (CENDO_07745).

Compounds on the reference map, across all species:
D-Glucose; D-Glucose 6-phosphate; D-Glucose 1-phosphate; myo-Inositol; Streptomycin; dTDP-4-dehydro-beta-L-rhamnose; 2,4,6/3,5-Pentahydroxycyclohexanone; dTDP-glucose; Streptidine 6-phosphate; Streptomycin 6-phosphate; 1-Amino-1-deoxy-scyllo-inositol; Dihydrostreptomycin 6-phosphate; 1-Amino-1-deoxy-scyllo-inositol 4-phosphate; 1-Guanidino-1-deoxy-scyllo-inositol 4-phosphate; 1D-1-Guanidino-3-amino-1,3-dideoxy-scyllo-inositol; dTDP-L-rhamnose; dTDP-L-dihydrostreptose; 1D-myo-Inositol 3-phosphate; 1-Guanidino-1-deoxy-scyllo-inositol; 1D-1-Guanidino-1-deoxy-3-dehydro-scyllo-inositol; O-(1->4)-alpha-L-Dihydrostreptosyl-streptidine 6-phosphate; NDP-N-methyl-L-glucosamine; N1-Amidinostreptamine 6-phosphate; dTDP-4-oxo-6-deoxy-D-glucose

The pathway described above: Streptomycin biosynthesis - Corynebacterium endometrii
KEGG pathway cee00521
Class: Metabolism > Biosynthesis of other secondary metabolites

Streptomycin is an aminocyclitol-aminoglycoside antibiotic produced by Streptomyces griseus. Streptomycin consists of aminocyclitol (streptidine), 6-deoxyhexose (streptose), and N-methyl-L-glucosamine moieties, which are formed by independent biosynthetic pathways. All of the moieties are derived from D-glucose. The streptidine moiety is synthesized via myo-inositol, which is then oxidized at C-1 and transaminated to give scyllo-inosamine. After phosphorylation, the compound is transamidinated by arginine. The same procedure is repeated at the C-3 position. The streptose moiety is made from D-glucose via a dTDP-glucose pathway. The exact biosynthetic route for the N-methyl-L-glucosamine moiety is unknown, though the biosynthetic gene cluster have been proposed.

Modules complete in this genome:
- dTDP-L-Rha biosynthesis, Glc-1P => dTDP-L-Rha (M00793)

Related pathways:
- Polyketide sugar unit biosynthesis
